MapMan bin: Protein modification > phosphorylation > TKL protein kinase superfamily > RLCK-VII receptor-like protein kinase families
Species: Magnolia biondii
Database: MapMan bin assignment (PLAZA 5.0)
Identifier: 18.4.1.37
Parent bin: Protein modification > phosphorylation > TKL protein kinase superfamily
Child terms with annotated genes: Protein modification > phosphorylation > TKL protein kinase superfamily > RLCK-VII receptor-like protein kinase families > receptor-like protein kinase (RLCK-VIIa) (28)

Protein modification > phosphorylation > TKL protein kinase superfamily > RLCK-VII receptor-like protein kinase families > receptor-like protein kinase (RLCK-VIIa) (28):
- MBI07_g36510_MAGBIO
- MBI05_g22023_MAGBIO
- MBI14_g37189_MAGBIO
- MBI13_g33568_MAGBIO
- MBI07_g23673_MAGBIO
- MBI04_g30780_MAGBIO
- MBI19_g26575_MAGBIO
- MBI11_g29218_MAGBIO
- MBI02_g28340_MAGBIO
- MBI14_g15861_MAGBIO
- MBI11_g31291_MAGBIO
- MBI08_g26554_MAGBIO
- MBI05_g38249_MAGBIO
- MBI05_g09442_MAGBIO
- MBI02_g05738_MAGBIO
- MBI04_g20746_MAGBIO
- MBI05_g00394_MAGBIO
- MBI18_g38542_MAGBIO
- MBI12_g09047_MAGBIO
- MBI05_g22026_MAGBIO
- MBI16_g00834_MAGBIO
- MBI10_g44023_MAGBIO
- MBI14_g42847_MAGBIO
- MBI18_g17519_MAGBIO
- MBI08_g26551_MAGBIO
- MBI05_g19504_MAGBIO
- MBI18_g06644_MAGBIO
- MBI19_g09830_MAGBIO
